Methionine biosynthesis in Duganella dendranthematis AF9R3

Genome GCF_012849375.1 (Betaproteobacteria); 8 of 10 orthologous groups present.

- ThrA, Homoserine dehydrogenase (COG0460; EC 1.1.1.3): HH213_RS02910 (WP_169110663.1, 440 aa)
- MetC, Cystathionine gamma-synthase (COG0626; EC 2.5.1.48): HH213_RS23720 (WP_169113868.1, 394 aa), HH213_RS24245 (WP_169113947.1, 390 aa)
- MET2, Homoserine O-acetyltransferase (COG2021; EC 2.3.1.31): HH213_RS15040 (WP_229263014.1, 371 aa)
- MET17, O-acetylhomoserine sulfhydrylase (COG2873; EC 2.5.1.49): HH213_RS03145 (WP_110844533.1, 414 aa)
- MetE, Methionine synthase II (cobalamin-independent) (COG0620; EC 2.1.1.14): HH213_RS11840 (WP_169112375.1, 786 aa)
- MetH1, Methionine synthase I (cobalamin-dependent), methyltransferase domain (COG0646; EC 2.1.1.13): HH213_RS15345 (WP_229263018.1, 1262 aa)
- MetH2, Methionine synthase I, cobalamin-binding domain (COG1410; EC 2.1.1.13): HH213_RS15345 (WP_229263018.1, 1262 aa)
- MetK, S-adenosylmethionine synthetase (COG0192; EC 2.5.1.6): HH213_RS12560 (WP_110846281.1, 388 aa)
Not found in this genome: MetA (COG1897), MetK2 (COG1812)
